Organism: Exophiala dermatitidis NIH/UT8656. Proteins placed by automatic annotation (unreviewed entries).

Sub-pathway: 5-amino-1-(5-phospho-D-ribosyl)imidazole from N(2)-formyl-N(1)-(5-phospho-D-ribosyl)glycinamide
Step 1 of 2: phosphoribosylformylglycinamidine synthase (EC 6.3.5.3). Genes: HMPREF1120_03082 (H6BUV3)
  N(2)-formyl-N(1)-(5-phospho-beta-D-ribosyl)glycinamide + L-glutamine + ATP + H2O = 2-formamido-N(1)-(5-O-phospho-beta-D-ribosyl)acetamidine + L-glutamate + ADP + phosphate + H(+) [RHEA:17129]
Step 2 of 2: phosphoribosylformylglycinamidine cyclo-ligase (EC 6.3.3.1); phosphoribosylamine--glycine ligase (EC 6.3.4.13). Genes: HMPREF1120_04670 (H6BXX1)
  2-formamido-N(1)-(5-O-phospho-beta-D-ribosyl)acetamidine + ATP = 5-amino-1-(5-phospho-beta-D-ribosyl)imidazole + ADP + phosphate + H(+) [RHEA:23032]
  5-phospho-beta-D-ribosylamine + glycine + ATP = N(1)-(5-phospho-beta-D-ribosyl)glycinamide + ADP + phosphate + H(+) [RHEA:17453]

Sub-pathway: 5-amino-1-(5-phospho-D-ribosyl)imidazole-4-carboxylate from 5-amino-1-(5-phospho-D-ribosyl)imidazole (carboxylase route)
Step 1 of 1: phosphoribosylaminoimidazole carboxylase (EC 4.1.1.21). Genes: HMPREF1120_01046 (H6BLE6), HMPREF1120_08038 (H6CAA2)
  5-amino-1-(5-phospho-D-ribosyl)imidazole-4-carboxylate + H(+) = 5-amino-1-(5-phospho-beta-D-ribosyl)imidazole + CO2 [RHEA:10792]

Sub-pathway: 5-amino-1-(5-phospho-D-ribosyl)imidazole-4-carboxamide from 5-amino-1-(5-phospho-D-ribosyl)imidazole-4-carboxylate
Step 2 of 2: adenylosuccinate lyase (EC 4.3.2.2). Genes: HMPREF1120_06129 (H6C396)
  N(6)-(1,2-dicarboxyethyl)-AMP = fumarate + AMP [RHEA:16853]
  (2S)-2-[5-amino-1-(5-phospho-beta-D-ribosyl)imidazole-4-carboxamido]succinate = 5-amino-1-(5-phospho-beta-D-ribosyl)imidazole-4-carboxamide + fumarate [RHEA:23920]

Not placed at a step:
Other members. Genes: HMPREF1120_00342 (H6BMU7), HMPREF1120_07232 (H6C693), HMPREF1120_08817 (H6CAS6)

Pathway: IMP biosynthesis via de novo pathway (purine metabolism) in Exophiala dermatitidis NIH/UT8656.
